MapMan bin: Chromatin organisation > nucleosome remodeling > ISWI chromatin remodeling complexes > ISWI-CRA complex > component FHA
Species: Musa acuminata
Database: MapMan bin assignment (PLAZA 5.0)
Identifier: 12.4.2.3.3
Parent bin: Chromatin organisation > nucleosome remodeling > ISWI chromatin remodeling complexes > ISWI-CRA complex

Genes assigned to this bin (3):
- Ma02_g02130
- Ma06_g13480
- Ma06_g22350
